IMP biosynthesis via salvage pathway in Psilocybe cf. subviscida

Class: Purine metabolism. Proteins placed by automatic annotation (unreviewed entries).

Other members. Genes: D9619_013212 (A0A8H5B6P3)
